A KEGG organism pathway
Organism: Camelus dromedarius (Arabian camel) (Eukaryotes > Animals > Mammals > Artiodactyla)
Derived from the reference map by orthology, which does not show that the pathway is active here.

## Interactions and regulation (reference wiring, genes placed by orthology)
  Dopamine activates DRD1.
  Amfetamine (INN) inhibits MAOB/105085263 [MAO].
  PRKCA/PRKCB/PRKCG activates SLC6A3.
  SLC6A3 binds STX1A.
  L-Glutamate activates GRIN1 group (GRIN1, GRIN2A, GRIN2B, GRIN2C, GRIN2D, GRIN3A, GRIN3B) and GRIA1 group (GRIA1, GRIA2, GRIA3, GRIA4).
  Calcium cation binds CALM2 group (CALM2, CALML4, CALM1, CALM3, CALML6, CALML5).
  CALM2 group activates CAMK2D group (CAMK2D, CAMK2B, CAMK2G, CAMK2A, CAMK4).
  CAMK2D group activates CREB1 group (CREB1, ATF2, ATF4, CREB3L4, CREB3L2, CREB3, CREB3L3, CREB3L1, CREB5, ATF6B).
  CREB1 group induces expression of PDYN, ARC and FOS.
  Amfetamine (INN) activates TH.
  Amfetamine (INN) activates CAMK2B group (CAMK2D, CAMK2B, CAMK2G, CAMK2A).
  CAMK2B group activates SLC6A3.
  DRD1 activates GNAS/105095655 [GNAS].
  GNAS/105095655 [GNAS] activates ADCY5.
  ADCY5 activates 3',5'-Cyclic AMP.
  3',5'-Cyclic AMP activates PRKACB/PRKACA.
  PRKACB/PRKACA activates GRIA1 group, GRIN1 group and CACNA1C/CACNA1D by phosphorylation.
  PPP1R1B inhibits PPP1CB/PPP1CC/PPP1CA.
  PPP1CB/PPP1CC/PPP1CA inhibits CREB1 group by dephosphorylation.
  CALM2 group activates PPP3CA group (PPP3CA, PPP3CB, PPP3CC, PPP3R2, PPP3R1).
  CREB1 group induces expression of FOSB.
  FOSB binds JUN, SIRT1 and HDAC1/HDAC2.
  FOSB represses expression of FOS.
  SIRT1 represses expression of FOS.
  HDAC1/HDAC2 represses expression of FOS.

## Genes
  105085263: amine oxidase [flavin-containing] A [K00274; EC 1.4.3.4]
  MAOB (105085264): amine oxidase [flavin-containing] B [K00274; EC 1.4.3.4]
  TH (105106406): tyrosine 3-monooxygenase [K00501; EC 1.14.16.2]
  DDC (105105292): LOW QUALITY PROTEIN: aromatic-L-amino-acid decarboxylase [K01593; EC 4.1.1.28, 4.1.1.105]
  CALM2 (105092364): calmodulin-2 [K02183]
  CALML4 (105093281): calmodulin-like protein 4 isoform X1 [K02183]
  CALM1 (105096001): calmodulin-1 [K02183]
  CALM3 (105104026): calmodulin-3 [K02183]
  CALML6 (105105602): LOW QUALITY PROTEIN: calmodulin-like protein 6 [K02183]
  CALML5 (116147086): calmodulin-like [K02183]
  PRKCA (105092299): protein kinase C alpha type isoform X1 [K02677; EC 2.7.11.13]
  DRD1 (105101941): D(1A) dopamine receptor [K04144]
  PRKACB (105095035): cAMP-dependent protein kinase catalytic subunit beta isoform X1 [K04345; EC 2.7.11.11]
  PRKACA (105100776): cAMP-dependent protein kinase catalytic subunit alpha [K04345; EC 2.7.11.11]
  PPP3CA (105089593): serine/threonine-protein phosphatase 2B catalytic subunit alpha isoform isoform X1 [K04348; EC 3.1.3.16]
  PPP3CB (105092463): serine/threonine-protein phosphatase 2B catalytic subunit beta isoform isoform X1 [K04348; EC 3.1.3.16]
  PPP3CC (105102643): serine/threonine-protein phosphatase 2B catalytic subunit gamma isoform isoform X1 [K04348; EC 3.1.3.16]
  ATF4 (105091928): cyclic AMP-dependent transcription factor ATF-4 [K04374]
  FOS (105086086): proto-oncogene c-Fos [K04379]
  JUN (105092850): LOW QUALITY PROTEIN: transcription factor AP-1 [K04448]
  ATF2 (105097571): cyclic AMP-dependent transcription factor ATF-2 [K04450]
  CAMK2D (105089916): calcium/calmodulin-dependent protein kinase type II subunit delta isoform X8 [K04515; EC 2.7.11.17]
  CAMK2B (105092345): calcium/calmodulin-dependent protein kinase type II subunit beta isoform X1 [K04515; EC 2.7.11.17]
  CAMK2G (105092453): calcium/calmodulin-dependent protein kinase type II subunit gamma [K04515; EC 2.7.11.17]
  CAMK2A (105098484): calcium/calmodulin-dependent protein kinase type II subunit alpha isoform X1 [K04515; EC 2.7.11.17]
  STX1A (105089672): syntaxin-1A isoform X1 [K04560]
  105095655: neuroendocrine secretory protein 55 [K04632]
  GNAS (105095656): LOW QUALITY PROTEIN: guanine nucleotide-binding protein G(s) subunit alpha isoforms XLas [K04632]
  CACNA1C (105100748): voltage-dependent L-type calcium channel subunit alpha-1C isoform X1 [K04850]
  CACNA1D (105093176): voltage-dependent L-type calcium channel subunit alpha-1D isoform X1 [K04851]
  SLC6A3 (105102174): LOW QUALITY PROTEIN: sodium-dependent dopamine transporter [K05036]
  GRIA1 (105095156): glutamate receptor 1 isoform X1 [K05197]
  GRIA2 (105101175): glutamate receptor 2 isoform X3 [K05198]
  GRIA3 (105098887): glutamate receptor 3 isoform X1 [K05199]
  GRIA4 (105095418): glutamate receptor 4 isoform X1 [K05200]
  GRIN1 (105106183): glutamate receptor ionotropic, NMDA 1 isoform X1 [K05208]
  GRIN2A (105089056): glutamate receptor ionotropic, NMDA 2A [K05209]
  GRIN2B (105096536): glutamate receptor ionotropic, NMDA 2B [K05210]
  GRIN2C (105104658): LOW QUALITY PROTEIN: glutamate receptor ionotropic, NMDA 2C [K05211]
  GRIN2D (105098957): LOW QUALITY PROTEIN: glutamate receptor ionotropic, NMDA 2D [K05212]
  GRIN3A (105086908): glutamate receptor ionotropic, NMDA 3A [K05213]
  GRIN3B (105104134): LOW QUALITY PROTEIN: glutamate receptor ionotropic, NMDA 3B [K05214]
  CAMK4 (105095388): calcium/calmodulin-dependent protein kinase type IV isoform X2 [K05869; EC 2.7.11.17]
  CREB1 (105093562): cyclic AMP-responsive element-binding protein 1 isoform X2 [K05870]
  HDAC1 (105085792): histone deacetylase 1 [K06067; EC 3.5.1.98]
  HDAC2 (105099222): histone deacetylase 2 [K06067; EC 3.5.1.98]
  PPP3R2 (116152568): calcineurin subunit B type 2 [K06268]
  PPP3R1 (116157512): calcineurin subunit B type 1 [K06268]
  PPP1CB (105098564): serine/threonine-protein phosphatase PP1-beta catalytic subunit [K06269; EC 3.1.3.16]
  PPP1CC (105102484): serine/threonine-protein phosphatase PP1-gamma catalytic subunit isoform X1 [K06269; EC 3.1.3.16]
  PPP1CA (105104430): LOW QUALITY PROTEIN: serine/threonine-protein phosphatase PP1-alpha catalytic subunit [K06269; EC 3.1.3.16]
  ADCY5 (105090284): LOW QUALITY PROTEIN: adenylate cyclase type 5 [K08045; EC 4.6.1.1]
  SLC18A2 (105095097): synaptic vesicular amine transporter [K08155]
  SLC18A1 (105102901): chromaffin granule amine transporter [K08155]
  FOSB (105095449): protein fosB isoform X1 [K09029]
  CREB5 (105095833): cyclic AMP-responsive element-binding protein 5 isoform X1 [K09047]
  CREB3L4 (105089327): cyclic AMP-responsive element-binding protein 3-like protein 4 isoform X1 [K09048]
  CREB3L2 (105091622): cyclic AMP-responsive element-binding protein 3-like protein 2 [K09048]
  CREB3 (105102288): cyclic AMP-responsive element-binding protein 3 [K09048]
  CREB3L3 (105105303): cyclic AMP-responsive element-binding protein 3-like protein 3 isoform X1 [K09048]
  CREB3L1 (105106926): cyclic AMP-responsive element-binding protein 3-like protein 1 [K09048]
  ATF6B (105090854): cyclic AMP-dependent transcription factor ATF-6 beta [K09049]
  SIRT1 (105093901): LOW QUALITY PROTEIN: NAD-dependent protein deacetylase sirtuin-1 [K11411; EC 2.3.1.286]
  PPP1R1B (105099045): protein phosphatase 1 regulatory subunit 1B isoform X1 [K15494]
  PDYN (105096049): proenkephalin-B [K15840]
  ARC (105106239): activity-regulated cytoskeleton-associated protein [K15867]
  PRKCB (105094833): protein kinase C beta type isoform X1 [K19662; EC 2.7.11.13]
  PRKCG (105103265): protein kinase C gamma type [K19663; EC 2.7.11.13]

This pathway is Amphetamine addiction - Camelus dromedarius (Arabian camel).
KEGG pathway cdk05031
Class: Human Diseases > Substance dependence
